Regulon: Aradu.DII8L targets
Species: Arachis duranensis
Database: PlantRegMap
Method: promoter scan with the factor's binding motif, no further support

Genes with the motif in their promoter (244):
Aradu.01IYU, Aradu.0NR0Q, Aradu.0NY83, Aradu.0Q24B, Aradu.0Q9GS, Aradu.10XKC, Aradu.173GL, Aradu.18XUI, Aradu.251QA, Aradu.25FFG, Aradu.26K9K, Aradu.28P5F, Aradu.29763, Aradu.2IG96, Aradu.2Q6VD, Aradu.2VA30, Aradu.302GN, Aradu.30T5Z, Aradu.31WFK, Aradu.353YW, Aradu.38T1L, Aradu.38ZXG, Aradu.39CB1, Aradu.3A52X, Aradu.3D3JJ,
Aradu.3H48I, Aradu.3K27J, Aradu.3LP61, Aradu.3TM2J, Aradu.424S9, Aradu.451UQ, Aradu.49524, Aradu.4F24Q, Aradu.4GI16, Aradu.4S8PR, Aradu.56KNJ, Aradu.56N4K, Aradu.57IQ7, Aradu.59NCV, Aradu.5P7IF, Aradu.5T969, Aradu.5Z6DY, Aradu.61FU3, Aradu.62RLS, Aradu.64PSN, Aradu.6P0LY, Aradu.6T9HL, Aradu.71KHE, Aradu.73ZLX, Aradu.773M5,
Aradu.78PP9, Aradu.79FM0, Aradu.7AB5W, Aradu.7G9VD, Aradu.7JR4N, Aradu.845TH, Aradu.855EU, Aradu.86I8Y, Aradu.8A4EQ, Aradu.8AT25, Aradu.8DR0J, Aradu.8EN3G, Aradu.8N7Z6, Aradu.8Z41T, Aradu.97LA5, Aradu.992XN, Aradu.9R9X3, Aradu.A1Y4B, Aradu.A2T6H, Aradu.A3EP0, Aradu.A3YT5, Aradu.A76NP, Aradu.AT2YE, Aradu.AY4FE, Aradu.B1NGL,
Aradu.B356G, Aradu.B8F0I, Aradu.B9QD5, Aradu.BC4NW, Aradu.BS04E, Aradu.C1NT8, Aradu.C5BHP, Aradu.C6T61, Aradu.C70ST, Aradu.C8WPL, Aradu.C9RZ4, Aradu.CA1EG, Aradu.CC8V7, Aradu.CK0W6, Aradu.CPQ8M, Aradu.CX22A, Aradu.CX56M, Aradu.D0Z4W, Aradu.D1YZ0, Aradu.D51RM, Aradu.DBT2P, Aradu.DKE60, Aradu.DME0M, Aradu.DW557, Aradu.E1KPT,
Aradu.E41UY, Aradu.E4IE7, Aradu.E9LNV, Aradu.EE5NB, Aradu.EF1BQ, Aradu.EHA06, Aradu.EV2Z9, Aradu.F3GB1, Aradu.FC7FL, Aradu.FH1T2, Aradu.G0EI6, Aradu.G0NBN, Aradu.G2Y6M, Aradu.GA66V, Aradu.GC3CE, Aradu.GI6UB, Aradu.GLM5E, Aradu.H2LY1, Aradu.H36S4, Aradu.HHL1H, Aradu.HK9XD, Aradu.HPR83, Aradu.HR1AD, Aradu.HX9PW, Aradu.I38SX,
Aradu.I3NDS, Aradu.ICY54, Aradu.IDZ6J, Aradu.IV50U, Aradu.IZ2ME, Aradu.J36CM, Aradu.J63EJ, Aradu.J6F5H, Aradu.J9ALL, Aradu.JS58N, Aradu.JU93B, Aradu.JV19Z, Aradu.K8VV6, Aradu.KT5PS, Aradu.KT6I1, Aradu.KUT09, Aradu.L1GC4, Aradu.LBD98, Aradu.LJ1EB, Aradu.LQT7X, Aradu.M1U5G, Aradu.M4Q36, Aradu.M5AZ6, Aradu.M713F, Aradu.M9QM1,
Aradu.MCD22, Aradu.MH3IV, Aradu.MQ2DW, Aradu.MU3NS, Aradu.MYS8G, Aradu.N1HDN, Aradu.N3TMI, Aradu.N446Y, Aradu.N59VW, Aradu.N6BEB, Aradu.N6SDT, Aradu.N7MUQ, Aradu.NDY9V, Aradu.NND87, Aradu.NU7E7, Aradu.NX7JH, Aradu.P3C6F, Aradu.PC96B, Aradu.PM527, Aradu.Q3Z5D, Aradu.Q9Y83, Aradu.QD8G9, Aradu.QFD13, Aradu.QIF3G, Aradu.QK4SE,
Aradu.QKY9N, Aradu.QLC73, Aradu.QX7IX, Aradu.R03U9, Aradu.R2NVX, Aradu.R57KJ, Aradu.RC8N3, Aradu.RD3LJ, Aradu.RYY5P, Aradu.S0VR2, Aradu.S5Y46, Aradu.S8QFF, Aradu.SA1Z1, Aradu.SR1SP, Aradu.ST5ZJ, Aradu.T3V5H, Aradu.TJ47H, Aradu.TJ8F5, Aradu.TK1NR, Aradu.TP0J7, Aradu.TSK3V, Aradu.TUR0Y, Aradu.TW5JZ, Aradu.TWK37, Aradu.TWN8Q,
Aradu.TX750, Aradu.U1XFT, Aradu.U28DN, Aradu.U77H9, Aradu.UGB2T, Aradu.UP3E6, Aradu.UP9EQ, Aradu.V0C7N, Aradu.V0JK3, Aradu.V78GZ, Aradu.VD5IM, Aradu.VKF10, Aradu.VXS15, Aradu.W5GQC, Aradu.W7WN6, Aradu.WG7UX, Aradu.WIA05, Aradu.WP1TU, Aradu.WRA79, Aradu.X0ZKN, Aradu.X5MPZ, Aradu.X9YRF, Aradu.XBU3R, Aradu.XLL4A, Aradu.XN3IU,
Aradu.XSB36, Aradu.Y02KH, Aradu.Y38TJ, Aradu.YB0RJ, Aradu.YBU2T, Aradu.YE35L, Aradu.YF0WH, Aradu.YJ0J8, Aradu.YLB96, Aradu.Z03WD, Aradu.Z0P7B, Aradu.Z41UQ, Aradu.Z4K97, Aradu.Z57DK, Aradu.Z7FZQ, Aradu.ZHP56, Aradu.ZL960, Aradu.ZM2K1, Aradu.ZMZ1U
